Organism: Mimulus guttatus
Source: MguttatusCyc enzyme list, placed on PMN pathways by enzyme name (computationally predicted pathway/genome database)

Reaction steps:
1. GTP + H2O => H+ + formate + 7,8-dihydroneopterin 3'-triphosphate (EC 3.5.4.16)
   enzyme: GTP cyclohydrolase I, encoded by Migut.N00638
2. 7,8-dihydroneopterin 3'-triphosphate + H2O => H+ + 7,8-dihydroneopterin 3'-phosphate + diphosphate (EC 3.6.1.67)
   enzyme: dihydroneopterin triphosphate diphosphatase, encoded by Migut.L01112
3. 7,8-dihydroneopterin 3'-phosphate + H2O => D-erythro-7,8-dihydroneopterin + phosphate (EC 3.6.1)
   no enzyme is linked to this step in the database
4. D-erythro-7,8-dihydroneopterin => glycolaldehyde + 6-(hydroxymethyl)-7,8-dihydropterin (EC 4.1.2.25)
   enzyme: dihydroneopterin aldolase, encoded by Migut.L01853
5. 6-(hydroxymethyl)-7,8-dihydropterin + ATP => H+ + (7,8-dihydropterin-6-yl)methyl diphosphate + AMP (EC 2.7.6.3)
   enzyme: 2-amino-4-hydroxy-6-hydroxymethyldihydropteridine diphosphokinase, encoded by Migut.L01174

Genes (4): Migut.N00638, Migut.L01112, Migut.L01853, Migut.L01174

This is the pathway 6-hydroxymethyl-dihydropterin diphosphate biosynthesis I

Identifier: PWY-6147
Pathway class: 6-Hydroxymethyl-Dihydropterin Diphosphate Biosynthesis
Evidence in the reference record: experimental

Summary (from the reference record of this pathway):
6-hydroxymethyl-dihydropterin diphosphate is the pterin precursor for the biosynthesis of several important cofactors, including tetrahydrofolate, methanopterin and sarcinapterin. This pterin is synthesized from GTP in a pathway that starts with GTP cyclohydrolase I, which converts GTP into 7,8-dihydroneopterin triphosphate. The triphosphate motif is removed by process that is still not completely understood, and the resulting 7,8-dihydro-D-neopterin is converted to 6-hydroxymethyl-7,8-dihydropterin by dihydroneopterin aldolase (FolB). In plants the pterin moiety is formed from GTP in the cytosol.
